Oxidoreductases: acting on a sulfur group of donors (EC 1.8) in the metabolic network seed_Seed243274_1 of Thermotoga maritima (strain ATCC 43589 / DSM 3109 / JCM 10099 / NBRC 100826 / MSB8)

- Dihydrolipoamide:NAD+ oxidoreductase (rxn01241): (R)-lipoamide + NADH + H(+) <=> (R)-dihydrolipoamide + NAD(+) [cytoplasm]. Genes: peg.375. EC 1.8.1.4
- dihydrolipoylprotein:NAD+ oxidoreductase (rxn06493): NADH + Lipoylprotein <=> NAD(+) + Dihydrolipolprotein [cytoplasm]. Genes: (peg.211 and peg.212 and peg.213) or peg.375. EC 1.8.1.4
- NADPH:oxidized-thioredoxin oxidoreductase (rxn05289): NADP(+) + Thioredoxin <=> NADPH + trdox [cytoplasm]. Genes: peg.133 or peg.862. EC 1.8.1.9
